A KEGG organism pathway
Organism: Hahella aquimaris (Prokaryotes > Bacteria > other Gammaproteobacteria > Hahella)
The steps and any description are KEGG's general ones. This genome's genes are matched to them by orthology.

[Reactions]
- L-Selenocysteine => L-Alanine + Hydrogen selenide. L-Selenocysteine + Reduced acceptor <=> Hydrogen selenide + L-Alanine + Acceptor (R03599, EC 4.4.1.16). Catalysed by cysteine desulfurase / selenocysteine lyase: O5O45_19060.
- Hydrogen selenide => Selenophosphoric acid. ATP + Hydrogen selenide + H2O <=> AMP + Selenophosphoric acid + Orthophosphate (R03595, EC 2.7.9.3). Catalysed by selenide, water dikinase: selD (O5O45_24230).
- Selenate => Adenylyl selenate. ATP + Selenate <=> Diphosphate + Adenylyl selenate (R04929, EC 2.7.7.4). Catalysed by sulfate adenylyltransferase subunit 1: cysN (O5O45_01275); sulfate adenylyltransferase subunit 2: cysD (O5O45_01280).
- Selenohomocysteine => L-Selenomethionine. Selenohomocysteine + 5-Methyltetrahydropteroyltri-L-glutamate <=> L-Selenomethionine + Tetrahydropteroyltri-L-glutamate (R09365, EC 2.1.1.13, 2.1.1.14). Catalysed by 5-methyltetrahydrofolate--homocysteine methyltransferase: metH (O5O45_06585); 5-methyltetrahydropteroyltriglutamate--homocysteine methyltransferase: metE (O5O45_20470).
- L-Selenomethionine => Selenomethionyl-tRNA(Met). ATP + L-Selenomethionine + tRNA(Met) <=> AMP + Diphosphate + Selenomethionyl-tRNA(Met) (R04773, EC 6.1.1.10). Catalysed by methionyl-tRNA synthetase: metG (O5O45_16945).
- Selenite => Hydrogen selenide. Hydrogen selenide + 3 NADP+ + 3 H2O <=> Selenite + 3 NADPH + 5 H+ (R03596, EC 1.8.1.9). Catalysed by thioredoxin reductase (NADPH): trxB (O5O45_05500).
- Methylselenic acid => Methaneselenol. 2 NADPH + 2 H+ + Methylselenic acid <=> 2 NADP+ + 2 H2O + Methaneselenol (R09372, EC 1.8.1.9). Catalysed by thioredoxin reductase (NADPH): trxB.

The pathway described above: Selenocompound metabolism - Hahella aquimaris
KEGG pathway hahh00450
Class: Metabolism > Metabolism of other amino acids
